Organism: Saccharum spontaneum
Source: MapMan bin assignment (PLAZA 5.0)

Genes assigned to this bin (3):
- Sspon.04G0005710-3C
- Sspon.04G0005710-1A
- Sspon.04G0005710-2B

MapMan bin: Protein homeostasis > ubiquitin-proteasome system > N-degron pathways > Pro/N-degron pathway > GID ubiquitination complex > ubiquitin ligase component GID2
Identifier: 19.2.1.3.1.2
Parent bin: Protein homeostasis > ubiquitin-proteasome system > N-degron pathways > Pro/N-degron pathway > GID ubiquitination complex
